IMP biosynthesis via salvage pathway in Desulfovibrio subterraneus

Class: Purine metabolism. Proteins placed by automatic annotation (unreviewed entries).

Sub-pathway: IMP from hypoxanthine
Step 1 of 1: hypoxanthine phosphoribosyltransferase (EC 2.4.2.8). Genes: hpt (DSM101010T_25100, A0A7J0BLU8)
  GMP + diphosphate = guanine + 5-phospho-alpha-D-ribose 1-diphosphate [RHEA:25424]
  IMP + diphosphate = hypoxanthine + 5-phospho-alpha-D-ribose 1-diphosphate [RHEA:17973]
